Organism: Pedobacter xixiisoli. Proteins placed by automatic annotation (unreviewed entries).

Sub-pathway: sirohydrochlorin from precorrin-2
Step 1 of 1: precorrin-2 dehydrogenase (EC 1.3.1.76). Genes: SAMN06297358_1615 (A0A285ZXZ7)
  precorrin-2 + NAD(+) = sirohydrochlorin + NADH + 2 H(+) [RHEA:15613]

Pathway: siroheme biosynthesis (porphyrin-containing compound metabolism) in Pedobacter xixiisoli.
